Riboflavin biosynthesis in Kribbella soli

Class: Cofactor biosynthesis. Proteins placed by automatic annotation (unreviewed entries).

Sub-pathway: 2-hydroxy-3-oxobutyl phosphate from D-ribulose 5-phosphate
Step 1 of 1: 3,4-dihydroxy-2-butanone-4-phosphate synthase (EC 4.1.99.12). Genes: ribB (E0H45_12940, A0A4R0HW35)
  D-ribulose 5-phosphate = (2S)-2-hydroxy-3-oxobutyl phosphate + formate + H(+) [RHEA:18457]
Step 1 of 1: 3,4-dihydroxy-2-butanone-4-phosphate synthase (EC 4.1.99.12); GTP cyclohydrolase II (EC 3.5.4.25). Genes: ribBA (E0H45_00320, A0A4R0HL40)
  D-ribulose 5-phosphate = (2S)-2-hydroxy-3-oxobutyl phosphate + formate + H(+) [RHEA:18457]
  GTP + 4 H2O = 2,5-diamino-6-hydroxy-4-(5-phosphoribosylamino)-pyrimidine + formate + 2 phosphate + 3 H(+) [RHEA:23704]

Sub-pathway: 5-amino-6-(D-ribitylamino)uracil from GTP
Step 2 of 4: diaminohydroxyphosphoribosylaminopyrimidine deaminase (EC 3.5.4.26); 5-amino-6-(5-phosphoribosylamino)uracil reductase (EC 1.1.1.193). Genes: ribD (E0H45_00335, A0A4R0HSB0)
  2,5-diamino-6-hydroxy-4-(5-phosphoribosylamino)-pyrimidine + H2O + H(+) = 5-amino-6-(5-phospho-D-ribosylamino)uracil + NH4(+) [RHEA:21868]
  5-amino-6-(5-phospho-D-ribitylamino)uracil + NADP(+) = 5-amino-6-(5-phospho-D-ribosylamino)uracil + NADPH + H(+) [RHEA:17845]

Sub-pathway: riboflavin from 2-hydroxy-3-oxobutyl phosphate and 5-amino-6-(D-ribitylamino)uracil
Step 1 of 2: 6,7-dimethyl-8-ribityllumazine synthase (EC 2.5.1.78). Genes: ribH (E0H45_00315, A0A4R0HGS1)
  (2S)-2-hydroxy-3-oxobutyl phosphate + 5-amino-6-(D-ribitylamino)uracil = 6,7-dimethyl-8-(1-D-ribityl)lumazine + phosphate + 2 H2O + H(+) [RHEA:26152]
